Pathway: Cysteine and methionine metabolism - Antennarius striatus (striated frogfish)
KEGG pathway astr00270
Organism: Antennarius striatus (striated frogfish) (Eukaryotes > Animals > Fishes > other Teleostei)
Genes are placed on KEGG's reference pathway by orthology. The organism may not use every step.
Class: Metabolism > Amino acid metabolism

[Methionine salvage pathway (module M00034, complete in this genome)]
1. L-Methionine => S-Adenosyl-L-methionine. Orthophosphate + Diphosphate + S-Adenosyl-L-methionine <=> ATP + L-Methionine + H2O (R00177, EC 2.5.1.6). Catalysed by S-adenosylmethionine synthetase: 137588496, mat2ab (137592047), mat1a (137603789), mat2b (137606356), mat2al (137608215), mat2aa (137608481).
2. S-Adenosyl-L-methionine => S-Adenosylmethioninamine. S-Adenosyl-L-methionine + H+ <=> S-Adenosylmethioninamine + CO2 (R00178, EC 4.1.1.50). Catalysed by S-adenosylmethionine decarboxylase: amd1 (137613132).
3. S-Adenosylmethioninamine => 5'-Methylthioadenosine. S-Adenosylmethioninamine + Putrescine <=> 5'-Methylthioadenosine + Spermidine (R01920, EC 2.5.1.16). Catalysed by spermidine synthase: srm (137608007).
4. 5'-Methylthioadenosine => 5-Methylthio-D-ribose. Reaction R01401. No gene is listed for this step.
5. 5-Methylthio-D-ribose => S-Methyl-5-thio-D-ribose 1-phosphate. Reaction R04143. No gene is listed for this step.
  Alternative to steps 4-5: 5'-Methylthioadenosine => S-Methyl-5-thio-D-ribose 1-phosphate. 5'-Methylthioadenosine + Orthophosphate <=> Adenine + S-Methyl-5-thio-D-ribose 1-phosphate (R01402, EC 2.4.2.28). Catalysed by 5'-methylthioadenosine phosphorylase: mtap (137600246); purine-nucleoside/S-methyl-5'-thioadenosine phosphorylase / adenosine deaminase: lacc1 (137605111).
6. S-Methyl-5-thio-D-ribose 1-phosphate <=> S-Methyl-5-thio-D-ribulose 1-phosphate (R04420, EC 5.3.1.23). Catalysed by methylthioribose-1-phosphate isomerase: mri1 (137600071).
7. S-Methyl-5-thio-D-ribulose 1-phosphate => 2,3-Diketo-5-methylthiopentyl-1-phosphate. S-Methyl-5-thio-D-ribulose 1-phosphate <=> 2,3-Diketo-5-methylthiopentyl-1-phosphate + H2O (R07392, EC 4.2.1.109). Catalysed by methylthioribulose-1-phosphate dehydratase: apip (137593675).
8. 2,3-Diketo-5-methylthiopentyl-1-phosphate => 2-Hydroxy-3-keto-5-methylthiopentenyl-1-phosphate. Reaction R07393. No gene is listed for this step.
9. 2-Hydroxy-3-keto-5-methylthiopentenyl-1-phosphate => 1,2-Dihydroxy-5-(methylthio)pent-1-en-3-one. Reaction R07394. No gene is listed for this step.
  Alternative to steps 8-9: 2,3-Diketo-5-methylthiopentyl-1-phosphate => 1,2-Dihydroxy-5-(methylthio)pent-1-en-3-one. 2,3-Diketo-5-methylthiopentyl-1-phosphate + H2O <=> 1,2-Dihydroxy-5-(methylthio)pent-1-en-3-one + Orthophosphate (R07395, EC 3.1.3.77). Catalysed by enolase-phosphatase E1: enoph1 (137608885).
10. 1,2-Dihydroxy-5-(methylthio)pent-1-en-3-one => 4-Methylthio-2-oxobutanoic acid. 1,2-Dihydroxy-5-(methylthio)pent-1-en-3-one + Oxygen <=> 4-Methylthio-2-oxobutanoic acid + Formate (R07364, EC 1.13.11.54). Catalysed by 1,2-dihydroxy-3-keto-5-methylthiopentene dioxygenase: adi1 (137610615).
11. 4-Methylthio-2-oxobutanoic acid => L-Methionine. 4-Methylthio-2-oxobutanoic acid + L-Glutamate <=> L-Methionine + 2-Oxoglutarate (R07396, EC 2.6.1.5). Catalysed by tyrosine aminotransferase: tat (137594604).

[Methionine degradation (module M00035, complete in this genome)]
1. L-Methionine => S-Adenosyl-L-methionine. Reaction R00177 (137588496, mat2ab, mat1a, mat2b, mat2al, mat2aa), as in step 1 of module M00034.
2. S-Adenosyl-L-methionine => S-Adenosyl-L-homocysteine. S-Adenosyl-L-methionine + DNA cytosine <=> S-Adenosyl-L-homocysteine + 5-Methylcytosine in DNA (R04858, EC 2.1.1.37). Catalysed by DNA (cytosine-5)-methyltransferase 1: dnmt1 (137609969); DNA (cytosine-5)-methyltransferase 3: 137611429, 137613016.
3. S-Adenosyl-L-homocysteine => L-Homocysteine. S-Adenosyl-L-homocysteine + H2O <=> Adenosine + L-Homocysteine (R00192, EC 3.13.2.1). Catalysed by adenosylhomocysteinase: ahcyl2b (137589315), 137593667, 137594865, ahcyl1 (137604441), ahcy (137612041).
4. L-Serine + L-Homocysteine => L-Cystathionine. L-Serine + L-Homocysteine <=> L-Cystathionine + H2O (R01290, EC 4.2.1.22). Catalysed by cystathionine beta-synthase: cbsa (137591574), cbsb (137604584).

[Further reactions]
  L-Cystathionine => L-Homocysteine. L-Cystathionine + H2O <=> L-Homocysteine + Ammonia + Pyruvate (R01286, EC 4.4.1.13). Catalysed by kynurenine---oxoglutarate transaminase / cysteine-S-conjugate beta-lyase / glutamine---phenylpyruvate transaminase: 137598466, 137598467, 137598469, 137608067, 137608993, 137608995.
  L-Homocysteine => L-Methionine. 5-Methyltetrahydrofolate + L-Homocysteine <=> Tetrahydrofolate + L-Methionine (R00946, EC 2.1.1.13). Catalysed by 5-methyltetrahydrofolate--homocysteine methyltransferase: mtr (137588759).
  L-Cystathionine <=> L-Cysteine. L-Cystathionine + H2O <=> L-Cysteine + Ammonia + 2-Oxobutanoate (R01001, EC 4.4.1.1). Catalysed by cystathionine gamma-lyase: 137599370.
  4-Methylthio-2-oxobutanoic acid => L-Methionine. L-Methionine + H2O + Oxygen <=> 4-Methylthio-2-oxobutanoic acid + Ammonia + Hydrogen peroxide (R00648, EC 1.4.3.2). Catalysed by L-amino-acid oxidase: il4i1 (137596971).
  S-Adenosyl-L-methionine => S-Adenosyl-L-homocysteine. S-Adenosyl-L-methionine + Glycine <=> S-Adenosyl-L-homocysteine + Sarcosine (R00367, EC 2.1.1.20). Catalysed by glycine N-methyltransferase: gnmt (137610749).
  S-Adenosylmethioninamine => 5'-Methylthioadenosine. S-Adenosylmethioninamine + Spermidine <=> 5'-Methylthioadenosine + Spermine (R02869, EC 2.5.1.22). Catalysed by spermine synthase: sms (137606054).
  1,2-Dihydroxy-5-(methylthio)pent-1-en-3-one => 3-(Methylthio)propanoate. 1,2-Dihydroxy-5-(methylthio)pent-1-en-3-one + Oxygen <=> 3-(Methylthio)propanoate + Formate + CO (R07363, EC 1.13.11.53). Catalysed by 1,2-dihydroxy-3-keto-5-methylthiopentene dioxygenase: adi1.
  L-Homocysteine => L-Methionine. Betaine + L-Homocysteine <=> N,N-Dimethylglycine + L-Methionine (R02821, EC 2.1.1.5). Catalysed by betaine-homocysteine S-methyltransferase: 137592480, 137592725, 137592798, 137608241.
  L-Homocysteine => L-Methionine. S-Methyl-L-methionine + L-Homocysteine <=> 2 L-Methionine (R11063, EC 2.1.1.10). Catalysed by homocysteine S-methyltransferase: zgc:172121 (137599509).
  2-Oxobutanoate <=> (S)-2-Aminobutanoate. (S)-2-Aminobutanoate + 2-Oxoglutarate <=> 2-Oxobutanoate + L-Glutamate (R10991, EC 2.6.1.42). Catalysed by branched-chain amino acid aminotransferase: bcat2 (137610268).
  (S)-2-Aminobutanoate => gamma-L-Glutamyl-L-2-aminobutyrate. ATP + L-Glutamate + (S)-2-Aminobutanoate <=> ADP + Orthophosphate + gamma-L-Glutamyl-L-2-aminobutyrate (R10993, EC 6.3.2.2). Catalysed by glutamate---cysteine ligase catalytic subunit: gclc (137603772); glutamate---cysteine ligase regulatory subunit: gclm (137598705).
  gamma-L-Glutamyl-L-2-aminobutyrate => Ophthalmate. ATP + gamma-L-Glutamyl-L-2-aminobutyrate + Glycine <=> ADP + Orthophosphate + Ophthalmate (R10994, EC 6.3.2.3). Catalysed by glutathione synthase: 137602736, gss (137606493).
  2-Oxobutanoate <=> (S)-2-Aminobutanoate. L-Alanine + 2-Oxobutanoate <=> Pyruvate + (S)-2-Aminobutanoate (R10992, EC 2.6.1.44). Catalysed by alanine-glyoxylate transaminase / (R)-3-amino-2-methylpropionate-pyruvate transaminase: 137608597, 137608749, 137608821.
  L-Cysteine <=> Pyruvate. L-Cysteine + H2O <=> Hydrogen sulfide + Pyruvate + Ammonia (R00782, EC 4.4.1.1, 4.4.1.13). Catalysed by kynurenine---oxoglutarate transaminase / cysteine-S-conjugate beta-lyase / glutamine---phenylpyruvate transaminase: 137598466, 137598467, 137598469, 137608067, 137608993, 137608995; cystathionine gamma-lyase: 137599370.
  L-Cysteine => 3-Sulfino-L-alanine. L-Cysteine + Oxygen <=> 3-Sulfino-L-alanine (R00893, EC 1.13.11.20). Catalysed by cysteine dioxygenase: cdo1 (137592438).
  3-Sulfino-L-alanine => 3-Sulfinylpyruvate. 3-Sulfino-L-alanine + 2-Oxoglutarate <=> 3-Sulfinylpyruvate + L-Glutamate (R02619, EC 2.6.1.1). Catalysed by aspartate aminotransferase, cytoplasmic: got1l1 (137592568), 137600290, got1 (137603775); aspartate aminotransferase, mitochondrial: got2b (137598557).
  L-Cysteine <=> Mercaptopyruvate. L-Cysteine + 2-Oxoglutarate <=> Mercaptopyruvate + L-Glutamate (R00895, EC 2.6.1.3). Catalysed by cysteine transaminase: zgc:110843 (137602649).
  Mercaptopyruvate => 3-Mercaptolactate. 3-Mercaptolactate + NAD+ <=> Mercaptopyruvate + NADH + H+ (R03104, EC 1.1.1.27). Catalysed by L-lactate dehydrogenase: ldhba (137589462), ldha (137593369), ldhbb (137594445).
  Mercaptopyruvate => Pyruvate. Mercaptopyruvate + Thioredoxin <=> Hydrogen sulfide + Pyruvate + Thioredoxin disulfide (R03105, EC 2.8.1.2). Catalysed by thiosulfate/3-mercaptopyruvate sulfurtransferase: mpst (137609674), 137609755.
  L-Cysteine <=> Mercaptopyruvate. L-Cysteine + 2-Oxoglutarate <=> Mercaptopyruvate + Glutamate (R00896, EC 2.6.1.1). Catalysed by aspartate aminotransferase, cytoplasmic: got1l1, 137600290, got1; aspartate aminotransferase, mitochondrial: got2b.
  L-Cysteate <=> 3-Sulfopyruvate. L-Cysteate + 2-Oxoglutarate <=> 3-Sulfopyruvate + L-Glutamate (R02433, EC 2.6.1.1). Catalysed by aspartate aminotransferase, cytoplasmic: got1l1, 137600290, got1; aspartate aminotransferase, mitochondrial: got2b.
  L-Cystine => Thiocysteine. L-Cystine + H2O <=> Pyruvate + Ammonia + Thiocysteine (R02408, EC 4.4.1.1, 4.4.1.13). Catalysed by kynurenine---oxoglutarate transaminase / cysteine-S-conjugate beta-lyase / glutamine---phenylpyruvate transaminase: 137598466, 137598467, 137598469, 137608067, 137608993, 137608995; cystathionine gamma-lyase: 137599370.
  L-Serine => Dehydroalanine. L-Serine <=> Dehydroalanine + H2O (R00590, EC 4.3.1.17). Catalysed by L-serine/L-threonine ammonia-lyase: 137592987, sdsl (137610928).
  O-Phospho-L-serine <=> 3-Phosphonooxypyruvate. O-Phospho-L-serine + 2-Oxoglutarate <=> 3-Phosphonooxypyruvate + L-Glutamate (R04173, EC 2.6.1.52). Catalysed by phosphoserine aminotransferase: psat1 (137593235).
  3-Phosphonooxypyruvate <=> 3-Phospho-D-glycerate. 3-Phospho-D-glycerate + NAD+ <=> 3-Phosphonooxypyruvate + NADH + H+ (R01513, EC 1.1.1.95). Catalysed by D-3-phosphoglycerate dehydrogenase / 2-oxoglutarate reductase: phgdh (137604902).
  (2R)-3-Sulfolactate <=> 3-Sulfopyruvate. (2R)-3-Sulfolactate + NAD+ <=> 3-Sulfopyruvate + NADH + H+ (R07136, EC 1.1.1.37). Catalysed by malate dehydrogenase: 137600764, 137603349; malate dehydrogenase: mdh2 (137601099).

[Modules complete in this genome]
  Methionine degradation (M00035)
  Methionine salvage pathway (M00034)
  Cysteine biosynthesis, homocysteine + serine => cysteine (M00338)
